A KEGG organism pathway
Organism: Dechloromonas denitrificans (Prokaryotes > Bacteria > Betaproteobacteria > Dechloromonas)
The steps and any description are KEGG's general ones. This genome's genes are matched to them by orthology.

## Reaction sequence 1 (genes listed for only part of it)
1. Pyruvate => (R)-2-Methylmalate. Reaction R07399. No gene is listed for this step.
2. (R)-2-Methylmalate <=> 2-Methylmaleate. (R)-2-Methylmalate <=> 2-Methylmaleate + H2O (R03896, EC 4.2.1.35). Catalysed by 3-isopropylmalate/(R)-2-methylmalate dehydratase large subunit: leuC (KI615_17485); 3-isopropylmalate/(R)-2-methylmalate dehydratase small subunit: leuD (KI615_17475).
3. 2-Methylmaleate <=> D-erythro-3-Methylmalate. 2-Methylmaleate + H2O <=> D-erythro-3-Methylmalate (R03898, EC 4.2.1.35). Catalysed by 3-isopropylmalate/(R)-2-methylmalate dehydratase large subunit: leuC; 3-isopropylmalate/(R)-2-methylmalate dehydratase small subunit: leuD.
4. D-erythro-3-Methylmalate <=> 2-Oxobutanoate. 2-Oxobutanoate + CO2 + NADH + H+ <=> D-erythro-3-Methylmalate + NAD+ (R00994, EC 1.1.1.85). Catalysed by 3-isopropylmalate dehydrogenase: leuB (KI615_17470).

## Further reactions
* Pyruvate => (S)-2-Acetolactate. (S)-2-Acetolactate + CO2 <=> 2 Pyruvate (R00226, EC 2.2.1.6). Catalysed by acetolactate synthase I/II/III large subunit: KI615_05160, ilvB (KI615_09665), ilvB (KI615_15635); acetolactate synthase I/III small subunit: ilvN (KI615_09660), ilvN (KI615_15630).
* Itaconate <=> Itaconyl-CoA. ATP + Itaconate + CoA <=> ADP + Orthophosphate + Itaconyl-CoA (R02404, EC 6.2.1.5). Catalysed by succinyl-CoA synthetase alpha subunit: sucD (KI615_04580); succinyl-CoA synthetase beta subunit: sucC (KI615_04575).

This pathway is C5-Branched dibasic acid metabolism - Dechloromonas denitrificans.
KEGG pathway dden00660
Class: Metabolism > Carbohydrate metabolism
